L-threonine biosynthesis in Psychrobacter sanguinis

Class: Amino-acid biosynthesis. Proteins placed by automatic annotation (unreviewed entries).

Sub-pathway: L-threonine from L-aspartate
Step 1 of 5: aspartate kinase (EC 2.7.2.4). Genes: GB996_04985 (A0A844M0W3)
  L-aspartate + ATP = 4-phospho-L-aspartate + ADP [RHEA:23776]
Step 2 of 5: aspartate-semialdehyde dehydrogenase (EC 1.2.1.11). Genes: asd (GB996_05890, A0A844M026)
  L-aspartate 4-semialdehyde + phosphate + NADP(+) = 4-phospho-L-aspartate + NADPH + H(+) [RHEA:24284]
Step 3 of 5: homoserine dehydrogenase (EC 1.1.1.3). Genes: GB996_09000 (A0A844M2I5)
  L-homoserine + NAD(+) = L-aspartate 4-semialdehyde + NADH + H(+) [RHEA:15757]
Step 4 of 5: homoserine kinase (EC 2.7.1.39). Genes: thrB (GB996_07340, A0A844M0W6)
  L-homoserine + ATP = O-phospho-L-homoserine + ADP + H(+) [RHEA:13985]
